Dimethylallyl diphosphate biosynthesis in Gimesia benthica

Class: Isoprenoid biosynthesis. Proteins placed by automatic annotation (unreviewed entries).

Sub-pathway: dimethylallyl diphosphate from (2E)-4-hydroxy-3-methylbutenyl diphosphate
Step 1 of 1: 4-hydroxy-3-methylbut-2-enyl diphosphate reductase (EC 1.17.7.4). Genes: ispH (F1728_22330, A0A6I6AGP0)
  dimethylallyl diphosphate + 2 oxidized [2Fe-2S]-[ferredoxin] + H2O = (2E)-4-hydroxy-3-methylbut-2-enyl diphosphate + 2 reduced [2Fe-2S]-[ferredoxin] + 2 H(+) [RHEA:24825]
  isopentenyl diphosphate + 2 oxidized [2Fe-2S]-[ferredoxin] + H2O = (2E)-4-hydroxy-3-methylbut-2-enyl diphosphate + 2 reduced [2Fe-2S]-[ferredoxin] + 2 H(+) [RHEA:24488]
